One subsystem of 2290935.3 (emmamglass/ProbioticsAndWomensHealth), a genome-scale metabolic model of Parabacteroides acidifaciens: 5 reactions and 22 genes.
The model file names no subsystems; reactions are grouped by the subsystem or pathway that their identifiers have in BiGG, VMH, KEGG or MetaCyc, so a group may be only a fragment of its pathway.
Identifiers like pdi:BDI_2080 are KEGG genes, often of other species, which seem to stand in for this genome's matching genes.

1. Selenocystathionine L-homocysteine-lyase (deaminating), EC 4.4.1.8
   Selenocystathionine + H2O <=> Selenohomocysteine + NH3 + Pyruvate  (cytosol)
   Genes: pdi:BDI_2080 or bth:BT_1398

2. 5-methyltetrahydropteroyltri-L-glutamate:L-selenohomocysteine Se-methyltransferase, EC 2.1.1.13, 2.1.1.14
   5-Methyltetrahydropteroyltri-L-glutamate + Selenohomocysteine <=> Tetrahydropteroyltri-L-glutamate + Selenomethionine  (cytosol)
   Genes: parc:CI960_12965 or daa:AKL17_2636

3. ATP:selenate adenylyltransferase, EC 2.7.7.4
   Selenate + ATP <=> PPi + Adenylylselenate  (cytosol)
   Genes: bbt:BBta_6984 or pdi:BDI_0796 or pdi:BDI_0795 or alus:STSP2_00020 or aol:S58_11700 or nde:NIDE0411 or gak:X907_0578 or sno:Snov_3279 or bra:BRADO1063

4. Hydrogen selenide:NADP+ oxidoreductase, EC 1.8.1.-, 1.8.1.9
   Selenite + 3 NADPH + 4 H+ <=> 3 H2O + 3 NADP + Selenide  (cytosol)
   Genes: mcht:MCHIJ_41150 or tfa:BW733_11380 or mauu:NCTC10437_02579 or tnr:Thena_0898 or bprs:CK3_07190 or mhas:MHAS_00306 or pdi:BDI_0401 or mmin:MMIN_38450 or req:REQ_25220

5. methaneselenol:NADP+ oxidoreductase, EC 1.8.1.9
   Methylselenic acid + 2 NADPH + 3 H+ <=> Methaneselenol + 2 H2O + 2 NADP  (cytosol)
   Genes: mcht:MCHIJ_41150 or tfa:BW733_11380 or mauu:NCTC10437_02579 or tnr:Thena_0898 or bprs:CK3_07190 or mhas:MHAS_00306 or pdi:BDI_0401 or mmin:MMIN_38450 or req:REQ_25220

Genes: pdi:BDI_2080, bth:BT_1398, bbt:BBta_6984, pdi:BDI_0796, pdi:BDI_0795, alus:STSP2_00020, aol:S58_11700, nde:NIDE0411, gak:X907_0578, sno:Snov_3279, bra:BRADO1063, mcht:MCHIJ_41150, tfa:BW733_11380, mauu:NCTC10437_02579, tnr:Thena_0898, bprs:CK3_07190, mhas:MHAS_00306, pdi:BDI_0401, mmin:MMIN_38450, req:REQ_25220, parc:CI960_12965, daa:AKL17_2636

Subsystem: Selenocompound metabolism